Target: Riok1
Organism: Mus musculus (translated from human by orthology)
Evidence: text mining, prediction, high-throughput screens or automatic expansion of pathway diagrams; not curated as such by hand
Identifier: Q922Q2
Protein name: Serine/threonine-protein kinase RIO1

Text-mined or predicted regulation:
- Hif1a (Hypoxia-inducible factor 1-alpha) regulates transcription of Riok1 [ARACNe-GTEx, PAZAR, DoRothEA confidence D; PMID 21447827]
- Transcription factors without a cited paper, each regulates transcription of Riok1: Cebpa, Ctcf, E2f1, Egr1, Esr1, Ets1, Fos, Foxa1, Gata3, Hnf4a, Stat1, Tfap2c [PAZAR, DoRothEA confidence D]; Gabpa, Myc [ENCODE-proximal]; Glyr1 [ReMap, DoRothEA confidence D]; Tp53 [ARACNe-GTEx, PAZAR, DoRothEA confidence D]